EMBL GEMs Actinomyces liubingyangii VUL4 1: Transport, Outer Membrane
Organism: Actinomyces liubingyangii VUL4 1
5 reactions.
The model file names no subsystems; reactions are grouped by the subsystem or pathway that their identifiers have in BiGG, VMH, KEGG or MetaCyc, so a group may be only a fragment of its pathway.

1. Fatty acid (dodecanoate) transport via facilitated irreversible diffusion (extracellular to periplasm) (DDCAtexi)
   Dodecanoate (n-C12:0) [extracellular space] -> Dodecanoate (n-C12:0) [periplasm]

2. Fe-enterobactin transport via ton system (extracellular) (FEENTERtonex)
   Fe-enterobactin [extracellular space] + H+ [periplasm] -> H+ [cytosol] + Fe-enterobactin [periplasm]

3. 4-hydroxyphenylacetate transport via diffusion (extracellular to periplasm) (HPAtex)
   4-Hydroxyphenylacetate [extracellular space] <-> 4-Hydroxyphenylacetate [periplasm]

4. Salmochelin S4 Fe III transport via ton system extracellular (SALCHS4FEtonex)
   H+ [periplasm] + Salmochelin-S4-Fe-III [extracellular space] -> H+ [cytosol] + Salmochelin-S4-Fe-III [periplasm]

5. Tetradecanoate transport via facilitated irreversible diffusion (extracellular to periplasm) (TTDCAtexi)
   Tetradecanoate (n-C14:0) [extracellular space] -> Tetradecanoate (n-C14:0) [periplasm]